Hexose metabolism in Kribbella pittospori

Class: Carbohydrate metabolism. Proteins placed by automatic annotation (unreviewed entries).

Member: aldose 1-epimerase (EC 5.1.3.3). Genes: E0H73_23885 (A0A4R0KIX9)
  alpha-D-glucose = beta-D-glucose [RHEA:10264]
